# Ether lipid metabolism - Acinetobacter calcoaceticus
KEGG pathway acal00565
Organism: Acinetobacter calcoaceticus (Prokaryotes > Bacteria > other Gammaproteobacteria > Acinetobacter)
The steps and any description are KEGG's general ones. This genome's genes are matched to them by orthology.
Class: Metabolism > Lipid metabolism

Reactions:
- O-1-Alk-1-enyl-2-acyl-sn-glycero-3-phosphoethanolamine => 1-(1-Alkenyl)-sn-glycero-3-phosphoethanolamine. O-1-Alk-1-enyl-2-acyl-sn-glycero-3-phosphoethanolamine + H2O <=> 1-(1-Alkenyl)-sn-glycero-3-phosphoethanolamine + Carboxylate (R07379, EC 3.1.1.4). Catalysed by phospholipase A1/A2: BUM88_10990.
- O-1-Alk-1-enyl-2-acyl-sn-glycero-3-phosphoethanolamine => 1-Alkenyl-2-acylglycerol. O-1-Alk-1-enyl-2-acyl-sn-glycero-3-phosphoethanolamine + H2O <=> 1-Alkenyl-2-acylglycerol + Ethanolamine phosphate (R07381, EC 3.1.4.3). Catalysed by phospholipase C: BUM88_00140, BUM88_11645.
- 1-Radyl-2-acyl-sn-glycero-3-phosphocholine => 1-Organyl-2-lyso-sn-glycero-3-phosphocholine. 1-Radyl-2-acyl-sn-glycero-3-phosphocholine + H2O <=> 1-Organyl-2-lyso-sn-glycero-3-phosphocholine + Carboxylate (R07387, EC 3.1.1.4). Catalysed by phospholipase A1/A2: BUM88_10990.
